Organism: Zea mays Ky21
Source: MaizeGDB_E2P2_Ky21 E2P2 pathway table (computationally predicted pathway/genome database)

Reaction steps:
1. L-glutamate + L-cysteine + ATP => γ-L-glutamyl-L-cysteine + ADP + phosphate + H+ (EC 6.3.2.2)
   enzyme: glutamate--cysteine ligase, encoded by Zm00031ab089150, Zm00031ab245510, Zm00031ab276130, Zm00031ab369430
2. glycine + γ-L-glutamyl-L-cysteine + ATP => glutathione + ADP + phosphate + H+ (EC 6.3.2.3)
   enzyme: glutathione synthase, encoded by Zm00031ab119510, Zm00031ab119560, Zm00031ab119590, Zm00031ab119610, Zm00031ab119630, Zm00031ab119640, Zm00031ab119680, Zm00031ab119710, Zm00031ab119720, Zm00031ab131050, Zm00031ab142690, Zm00031ab410970

Genes (16): Zm00031ab089150, Zm00031ab245510, Zm00031ab276130, Zm00031ab369430, Zm00031ab119510, Zm00031ab119560, Zm00031ab119590, Zm00031ab119610, Zm00031ab119630, Zm00031ab119640, Zm00031ab119680, Zm00031ab119710, Zm00031ab119720, Zm00031ab131050, Zm00031ab142690, Zm00031ab410970

Pathway name: glutathione biosynthesis

Identifier: GLUTATHIONESYN-PWY
Pathway class: Reductant Biosynthesis
Part of: γ-glutamyl cycle
Evidence in the reference record: experimental

Summary (from the reference record of this pathway):
General background: The tripeptide thiol glutathione (GSH; L-γ-glutamyl-L-cysteinylglycine) is ubiquitous in the vast majority of organisms. It is considered the most abundant low-molecular weight plant thiol reaching concentrations up to 2-3 mM in the cytoplasm [PMID 11489184]. In plants glutathione is linked to many processes, particularly to such involved in protection against a variety of environmental stresses [PMID 1530873]. Glutathione is an antioxidant that counteracts reactive oxygen species thus reducing oxidative stress. It is recognized as a major player in detoxifying xenobiotics [PMID 16665956] by forming less reactive or storage conjugates catalyzed by GHS S-transferases [PMID 15012285]. Glutathione has also been reported to detoxify air pollutants such as ozone and sulfur dioxide [PMID 16668420]. GHS is discussed as important storage form of reduced sulfur regulating inter-organ sulfur allocation and its biosynthesis seems to be coupled with the sulfate assimilation pathway (see sulfate reduction II (assimilatory)) [PMID 12481075]. Moreover, glutathione appears to act as signaling compound and its homeostasis is crucial for various pathways involved in cellular defense and sulfur metabolism [PMID 11997376]. Another main function of glutathione is to dispose supra-optimal concentrations of heavy metals such as cadmium that might affect enzyme functions and metabolic networks in plants. As a precursor for phytochelatin, the principal metal-binding agent in plants, glutathione is considered a vital component for the detoxification of heavy metals [PMID 16594069] [PMID 11402187]. About the pathway: The biosynthesis of glutathione is universally catalyzed in all organisms by two enzymes, glutamate-cysteine ligase [PMID 7937837] [PMID 15180996] regarded as the rate-limiting step of the pathway [PMID 1112810] and glutathione synthetase [PMID 8612643] [PMID 8914526] [PMID 15302873]. Those two steps comprise the conversion of L- glutamate, L-cysteine, glycine and 2 ATP to glutathione. The regulation of the plant enzymes is unlike those reported from other eucaryotes. For the glutamate-cysteine ligase a conformational change has been observed as means to modify enzyme activities in response to redox conditions. That differs from mammalian enzymes that regulate activity through a regulatory subunit of the enzyme [PMID 15180996].
